# Histidine metabolism - Citrobacter youngae
KEGG pathway cyo00340
Organism: Citrobacter youngae (Prokaryotes > Bacteria > Enterobacteria > Citrobacter)
Projected from a reference pathway through KEGG orthologs, so not all of it need apply to this organism.
Class: Metabolism > Amino acid metabolism

Histidine biosynthesis, PRPP => histidine (module M00026, complete in this genome)
1. 5-Phospho-alpha-D-ribose 1-diphosphate <=> 1-(5-Phospho-D-ribosyl)-ATP. 1-(5-Phospho-D-ribosyl)-ATP + Diphosphate <=> ATP + 5-Phospho-alpha-D-ribose 1-diphosphate (R01071, EC 2.4.2.17). Catalysed by ATP phosphoribosyltransferase: CD187_09065.
2. 1-(5-Phospho-D-ribosyl)-ATP => Phosphoribosyl-AMP. 1-(5-Phospho-D-ribosyl)-ATP + H2O <=> Phosphoribosyl-AMP + Diphosphate (R04035, EC 3.6.1.31). Catalysed by phosphoribosyl-AMP cyclohydrolase / phosphoribosyl-ATP pyrophosphohydrolase: CD187_09030.
3. Phosphoribosyl-AMP => 5-(5-Phospho-D-ribosylaminoformimino)-1-(5-phosphoribosyl)-imidazole-4-carboxamide. Phosphoribosyl-AMP + H2O <=> 5-(5-Phospho-D-ribosylaminoformimino)-1-(5-phosphoribosyl)-imidazole-4-carboxamide (R04037, EC 3.5.4.19). Catalysed by phosphoribosyl-AMP cyclohydrolase / phosphoribosyl-ATP pyrophosphohydrolase: CD187_09030.
4. 5-(5-Phospho-D-ribosylaminoformimino)-1-(5-phosphoribosyl)-imidazole-4-carboxamide <=> N-(5'-Phospho-D-1'-ribulosylformimino)-5-amino-1-(5''-phospho-D-ribosyl)-4-imidazolecarboxamide (R04640, EC 5.3.1.16). Catalysed by phosphoribosylformimino-5-aminoimidazole carboxamide ribotide isomerase: hisA (CD187_09040).
5. N-(5'-Phospho-D-1'-ribulosylformimino)-5-amino-1-(5''-phospho-D-ribosyl)-4-imidazolecarboxamide => D-erythro-1-(Imidazol-4-yl)glycerol 3-phosphate. N-(5'-Phospho-D-1'-ribulosylformimino)-5-amino-1-(5''-phospho-D-ribosyl)-4-imidazolecarboxamide + L-Glutamine <=> D-erythro-1-(Imidazol-4-yl)glycerol 3-phosphate + 1-(5'-Phosphoribosyl)-5-amino-4-imidazolecarboxamide + L-Glutamate (R04558, EC 4.3.2.10). Catalysed by imidazole glycerol-phosphate synthase subunit HisF: hisF (CD187_09035); imidazole glycerol-phosphate synthase subunit HisH: hisH (CD187_09045).
6. D-erythro-1-(Imidazol-4-yl)glycerol 3-phosphate => 3-(Imidazol-4-yl)-2-oxopropyl phosphate. D-erythro-1-(Imidazol-4-yl)glycerol 3-phosphate <=> 3-(Imidazol-4-yl)-2-oxopropyl phosphate + H2O (R03457, EC 4.2.1.19). Catalysed by imidazoleglycerol-phosphate dehydratase / histidinol-phosphatase: CD187_09050.
7. 3-(Imidazol-4-yl)-2-oxopropyl phosphate <=> L-Histidinol phosphate. L-Histidinol phosphate + 2-Oxoglutarate <=> 3-(Imidazol-4-yl)-2-oxopropyl phosphate + L-Glutamate (R03243, EC 2.6.1.9). Catalysed by histidinol-phosphate aminotransferase: CD187_09055.
8. L-Histidinol phosphate => L-Histidinol. L-Histidinol phosphate + H2O <=> L-Histidinol + Orthophosphate (R03013, EC 3.1.3.15). Catalysed by imidazoleglycerol-phosphate dehydratase / histidinol-phosphatase: CD187_09050.
9. L-Histidinol => L-Histidinal. L-Histidinol + NAD+ <=> L-Histidinal + NADH + H+ (R03012, EC 1.1.1.23). Catalysed by histidinol dehydrogenase: hisD (CD187_09060).
10. L-Histidinal => L-Histidine. L-Histidinal + H2O + NAD+ <=> L-Histidine + NADH + H+ (R01163, EC 1.1.1.23). Catalysed by histidinol dehydrogenase: hisD.

Histidine degradation, histidine => N-formiminoglutamate => glutamate (module M00045, complete in this genome)
1. L-Histidine => Urocanate. L-Histidine <=> Urocanate + Ammonia (R01168, EC 4.3.1.3). Catalysed by histidine ammonia-lyase: hutH (CD187_16320).
2. Urocanate => 4-Imidazolone-5-propanoate. 4-Imidazolone-5-propanoate <=> Urocanate + H2O (R02914, EC 4.2.1.49). Catalysed by urocanate hydratase: hutU (CD187_16325).
3. 4-Imidazolone-5-propanoate => N-Formimino-L-glutamate. 4-Imidazolone-5-propanoate + H2O <=> N-Formimino-L-glutamate (R02288, EC 3.5.2.7). Catalysed by imidazolonepropionase: CD187_16340.
4. N-Formimino-L-glutamate => N-Formyl-L-glutamate. Reaction R02286. No gene is listed for this step.
5. N-Formyl-L-glutamate => L-Glutamate. Reaction R00525. No gene is listed for this step.
Alternative to steps 4-5: N-Formimino-L-glutamate => L-Glutamate. N-Formimino-L-glutamate + H2O <=> L-Glutamate + Formamide (R02285, EC 3.5.3.8). Catalysed by formiminoglutamase: CD187_16335.

Further reactions
L-Glutamate + L-Cysteine => gamma-L-Glutamyl-L-cysteine. ATP + L-Glutamate + L-Cysteine <=> ADP + Orthophosphate + gamma-L-Glutamyl-L-cysteine (R00894, EC 6.3.2.2). Catalysed by glutamate---cysteine ligase: gshA (CD187_05525).

Modules complete in this genome
Histidine biosynthesis, PRPP => histidine (M00026)
Histidine degradation, histidine => N-formiminoglutamate => glutamate (M00045)
